One subsystem of Psychrobacter_glaciei_S33_bc28_testmultiplegenomes (TheMEMOLab/SalmonMicrobialGenomeAtlas_SMGA), a genome-scale metabolic model of Psychrobacter glaciei: 113 reactions and 129 genes.
The model file names no subsystems; reactions are grouped by the subsystem or pathway that their identifiers have in BiGG, VMH, KEGG or MetaCyc, so a group may be only a fragment of its pathway.

reaction | equation | compartment | EC | gene rule | PMID
phosphate transporting ATPase | ATP [cytosol] + H2O [cytosol] + Phosphate [extracellular space] → H+ [cytosol] + ADP [cytosol] + 2 Phosphate [cytosol] | several | 3.6.3.27, 3.A.1.7.-, 7.3.2.1 | Psychrobacter_glaciei_S33_bc28__testmultiplegenomes.RAST.CDS.1862 or Psychrobacter_glaciei_S33_bc28__testmultiplegenomes.RAST.CDS.1863 or Psychrobacter_glaciei_S33_bc28__testmultiplegenomes.RAST.CDS.1865 or Psychrobacter_glaciei_S33_bc28__testmultiplegenomes.RAST.CDS.1864 | -
Heme transport via ABC system | ATP [cytosol] + H2O [cytosol] + Protoheme [extracellular space] → H+ [cytosol] + ADP [cytosol] + Phosphate [cytosol] + Protoheme [cytosol] | several | - | Psychrobacter_glaciei_S33_bc28__testmultiplegenomes.RAST.CDS.1326 or Psychrobacter_glaciei_S33_bc28__testmultiplegenomes.RAST.CDS.1325 or Psychrobacter_glaciei_S33_bc28__testmultiplegenomes.RAST.CDS.1327 or Psychrobacter_glaciei_S33_bc28__testmultiplegenomes.RAST.CDS.1324 | -
zinc transport via ABC system | ATP [cytosol] + H2O [cytosol] + Zinc [extracellular space] → H+ [cytosol] + ADP [cytosol] + Phosphate [cytosol] + Zinc [cytosol] | several | 3.A.1.15.-, 7.2.2.s | Psychrobacter_glaciei_S33_bc28__testmultiplegenomes.RAST.CDS.1579 or Psychrobacter_glaciei_S33_bc28__testmultiplegenomes.RAST.CDS.1582 or Psychrobacter_glaciei_S33_bc28__testmultiplegenomes.RAST.CDS.1581 | -
ATP phosphohydrolase polar amino acid importing | ATP [cytosol] + H2O [cytosol] + L-Aspartate [extracellular space] → H+ [cytosol] + ADP [cytosol] + Phosphate [cytosol] + L-Aspartate [cytosol] | several | 3.6.3.21 | Psychrobacter_glaciei_S33_bc28__testmultiplegenomes.RAST.CDS.2164 or Psychrobacter_glaciei_S33_bc28__testmultiplegenomes.RAST.CDS.2162 or Psychrobacter_glaciei_S33_bc28__testmultiplegenomes.RAST.CDS.2163 or Psychrobacter_glaciei_S33_bc28__testmultiplegenomes.RAST.CDS.2161 | -
TRANS RXNBWI 115637cemaizeexpL ASPARTATE | L-Aspartate [extracellular space] + H+ [extracellular space] ⇌ H+ [cytosol] + L-Aspartate [cytosol] | several | - | Psychrobacter_glaciei_S33_bc28__testmultiplegenomes.RAST.CDS.1335 | -
sulfate transporting ATPase | ATP [cytosol] + H2O [cytosol] + Sulfate [extracellular space] → H+ [cytosol] + ADP [cytosol] + Phosphate [cytosol] + Sulfate [cytosol] | several | 3.6.3.25 | (Psychrobacter_glaciei_S33_bc28__testmultiplegenomes.RAST.CDS.404 or Psychrobacter_glaciei_S33_bc28__testmultiplegenomes.RAST.CDS.405 or Psychrobacter_glaciei_S33_bc28__testmultiplegenomes.RAST.CDS.406) and Psychrobacter_glaciei_S33_bc28__testmultiplegenomes.RAST.CDS.401 and Psychrobacter_glaciei_S33_bc28__testmultiplegenomes.RAST.CDS.402 and Psychrobacter_glaciei_S33_bc28__testmultiplegenomes.RAST.CDS.400 | -
sulfate transport in via proton symport | H+ [extracellular space] + Sulfate [extracellular space] ⇌ H+ [cytosol] + Sulfate [cytosol] | several | 2.A.53.-.- | Psychrobacter_glaciei_S33_bc28__testmultiplegenomes.RAST.CDS.1284 or Psychrobacter_glaciei_S33_bc28__testmultiplegenomes.RAST.CDS.1592 | -
Urea ABC transport | ATP [cytosol] + H2O [cytosol] + Urea [extracellular space] → H+ [cytosol] + ADP [cytosol] + Phosphate [cytosol] + Urea [cytosol] | several | - | Psychrobacter_glaciei_S33_bc28__testmultiplegenomes.RAST.CDS.263 or Psychrobacter_glaciei_S33_bc28__testmultiplegenomes.RAST.CDS.265 or Psychrobacter_glaciei_S33_bc28__testmultiplegenomes.RAST.CDS.262 or Psychrobacter_glaciei_S33_bc28__testmultiplegenomes.RAST.CDS.261 or Psychrobacter_glaciei_S33_bc28__testmultiplegenomes.RAST.CDS.264 | -
nonpolar amino acid transporting ATPase | ATP [cytosol] + H2O [cytosol] + L-Leucine [extracellular space] → H+ [cytosol] + ADP [cytosol] + Phosphate [cytosol] + L-Leucine [cytosol] | several | 3.6.3.22 | Psychrobacter_glaciei_S33_bc28__testmultiplegenomes.RAST.CDS.2006 or Psychrobacter_glaciei_S33_bc28__testmultiplegenomes.RAST.CDS.2002 or Psychrobacter_glaciei_S33_bc28__testmultiplegenomes.RAST.CDS.2003 or Psychrobacter_glaciei_S33_bc28__testmultiplegenomes.RAST.CDS.2001 or Psychrobacter_glaciei_S33_bc28__testmultiplegenomes.RAST.CDS.2004 | -
TRANS RXNBWI 115637cemaizeexpLEU | H+ [extracellular space] + L-Leucine [extracellular space] ⇌ H+ [cytosol] + L-Leucine [cytosol] | several | - | unknown gene | -
putrescine transport via ABC system | ATP [cytosol] + H2O [cytosol] + Putrescine [extracellular space] → H+ [cytosol] + ADP [cytosol] + Phosphate [cytosol] + Putrescine [cytosol] | several | 3.6.3.31 | Psychrobacter_glaciei_S33_bc28__testmultiplegenomes.RAST.CDS.2049 or Psychrobacter_glaciei_S33_bc28__testmultiplegenomes.RAST.CDS.1386 or Psychrobacter_glaciei_S33_bc28__testmultiplegenomes.RAST.CDS.2051 or Psychrobacter_glaciei_S33_bc28__testmultiplegenomes.RAST.CDS.2050 | -
Transport of putrescine extracellular | H+ [extracellular space] + Putrescine [extracellular space] ⇌ H+ [cytosol] + Putrescine [cytosol] | several | - | unknown gene | -
ATP phosphohydrolase polar amino acid importing | ATP [cytosol] + H2O [cytosol] + L-Histidine [extracellular space] → H+ [cytosol] + ADP [cytosol] + Phosphate [cytosol] + L-Histidine [cytosol] | several | 3.6.3.21 | Psychrobacter_glaciei_S33_bc28__testmultiplegenomes.RAST.CDS.2151 or (Psychrobacter_glaciei_S33_bc28__testmultiplegenomes.RAST.CDS.541 or Psychrobacter_glaciei_S33_bc28__testmultiplegenomes.RAST.CDS.540) or (Psychrobacter_glaciei_S33_bc28__testmultiplegenomes.RAST.CDS.541 or Psychrobacter_glaciei_S33_bc28__testmultiplegenomes.RAST.CDS.540) or Psychrobacter_glaciei_S33_bc28__testmultiplegenomes.RAST.CDS.539 | -
TRANS RXNBWI 115637cemaizeexpHIS | H+ [extracellular space] + L-Histidine [extracellular space] ⇌ H+ [cytosol] + L-Histidine [cytosol] | several | - | unknown gene | -
nonpolar amino acid transporting ATPase | ATP [cytosol] + H2O [cytosol] + L-Valine [extracellular space] → H+ [cytosol] + ADP [cytosol] + Phosphate [cytosol] + L-Valine [cytosol] | several | 3.6.3.22 | Psychrobacter_glaciei_S33_bc28__testmultiplegenomes.RAST.CDS.2001 or Psychrobacter_glaciei_S33_bc28__testmultiplegenomes.RAST.CDS.2006 or Psychrobacter_glaciei_S33_bc28__testmultiplegenomes.RAST.CDS.2004 or Psychrobacter_glaciei_S33_bc28__testmultiplegenomes.RAST.CDS.2002 | -
TRANS RXNBWI 115637cemaizeexpVAL | H+ [extracellular space] + L-Valine [extracellular space] ⇌ H+ [cytosol] + L-Valine [cytosol] | several | - | unknown gene | -
nickel transport via ABC system | ATP [cytosol] + H2O [cytosol] + Nickel [extracellular space] → H+ [cytosol] + ADP [cytosol] + Phosphate [cytosol] + Nickel [cytosol] | several | 3.6.3.24, 7.2.2.i | Psychrobacter_glaciei_S33_bc28__testmultiplegenomes.RAST.CDS.455 | -
thiosulfate transport via ABC system | ATP [cytosol] + H2O [cytosol] + Thiosulfate [extracellular space] → H+ [cytosol] + ADP [cytosol] + Phosphate [cytosol] + Thiosulfate [cytosol] | several | 3.6.3.25, 7.3.2.d | Psychrobacter_glaciei_S33_bc28__testmultiplegenomes.RAST.CDS.400 or (Psychrobacter_glaciei_S33_bc28__testmultiplegenomes.RAST.CDS.405 or Psychrobacter_glaciei_S33_bc28__testmultiplegenomes.RAST.CDS.404 or Psychrobacter_glaciei_S33_bc28__testmultiplegenomes.RAST.CDS.406) | -
nonpolar amino acid transporting ATPase | ATP [cytosol] + H2O [cytosol] + L-Isoleucine [extracellular space] → H+ [cytosol] + ADP [cytosol] + Phosphate [cytosol] + L-Isoleucine [cytosol] | several | 3.6.3.22 | Psychrobacter_glaciei_S33_bc28__testmultiplegenomes.RAST.CDS.2001 or Psychrobacter_glaciei_S33_bc28__testmultiplegenomes.RAST.CDS.2006 or Psychrobacter_glaciei_S33_bc28__testmultiplegenomes.RAST.CDS.2004 or Psychrobacter_glaciei_S33_bc28__testmultiplegenomes.RAST.CDS.2002 | -
TRANS RXNBWI 115637cemaizeexpILE | H+ [extracellular space] + L-Isoleucine [extracellular space] ⇌ H+ [cytosol] + L-Isoleucine [cytosol] | several | - | unknown gene | -
D methionine transport via ABC system | ATP [cytosol] + H2O [cytosol] + D-Methionine [extracellular space] → H+ [cytosol] + ADP [cytosol] + Phosphate [cytosol] + D-Methionine [cytosol] | several | 7.4.2.j | Psychrobacter_glaciei_S33_bc28__testmultiplegenomes.RAST.CDS.1321 and Psychrobacter_glaciei_S33_bc28__testmultiplegenomes.RAST.CDS.1320 | -
Vitamin ABC transport | ATP [cytosol] + H2O [cytosol] + cbl3 [extracellular space] → H+ [cytosol] + ADP [cytosol] + Phosphate [cytosol] + cbl3 [cytosol] | several | - | Psychrobacter_glaciei_S33_bc28__testmultiplegenomes.RAST.CDS.353 | -
ATP phosphohydrolase ferric ion transporting | ATP [cytosol] + H2O [cytosol] + Iron (Fe3+) [extracellular space] → H+ [cytosol] + ADP [cytosol] + Phosphate [cytosol] + Iron (Fe3+) [cytosol] | several | 3.6.3.30, 7.2.2.e | unknown gene | -
Uracil permease | H+ [extracellular space] + Uracil [extracellular space] ⇌ H+ [cytosol] + Uracil [cytosol] | several | 2.A.40.-.- | Psychrobacter_glaciei_S33_bc28__testmultiplegenomes.RAST.CDS.135 | -
TRANS RXN 187ce | Potassium [extracellular space] ⇌ Potassium [cytosol] | several | 1.A.1.-.- | Psychrobacter_glaciei_S33_bc28__testmultiplegenomes.RAST.CDS.2918 or Psychrobacter_glaciei_S33_bc28__testmultiplegenomes.RAST.CDS.1674 or Psychrobacter_glaciei_S33_bc28__testmultiplegenomes.RAST.CDS.2917 or Psychrobacter_glaciei_S33_bc28__testmultiplegenomes.RAST.CDS.2056 or Psychrobacter_glaciei_S33_bc28__testmultiplegenomes.RAST.CDS.475 | -
TRANS RXNBWI 115525cemaizeexpNA plus | 2 H+ [cytosol] + Sodium [extracellular space] ⇌ 2 H+ [extracellular space] + Sodium [cytosol] | several | - | Psychrobacter_glaciei_S33_bc28__testmultiplegenomes.RAST.CDS.2796 or Psychrobacter_glaciei_S33_bc28__testmultiplegenomes.RAST.CDS.358 or Psychrobacter_glaciei_S33_bc28__testmultiplegenomes.RAST.CDS.1861 or ((Psychrobacter_glaciei_S33_bc28__testmultiplegenomes.RAST.CDS.725 or Psychrobacter_glaciei_S33_bc28__testmultiplegenomes.RAST.CDS.688) and Psychrobacter_glaciei_S33_bc28__testmultiplegenomes.RAST.CDS.558) or Psychrobacter_glaciei_S33_bc28__testmultiplegenomes.RAST.CDS.558 or Psychrobacter_glaciei_S33_bc28__testmultiplegenomes.RAST.CDS.1639 or Psychrobacter_glaciei_S33_bc28__testmultiplegenomes.RAST.CDS.1338 or Psychrobacter_glaciei_S33_bc28__testmultiplegenomes.RAST.CDS.1325 or Psychrobacter_glaciei_S33_bc28__testmultiplegenomes.RAST.CDS.1327 or Psychrobacter_glaciei_S33_bc28__testmultiplegenomes.RAST.CDS.1324 or Psychrobacter_glaciei_S33_bc28__testmultiplegenomes.RAST.CDS.1326 or Psychrobacter_glaciei_S33_bc28__testmultiplegenomes.RAST.CDS.1611 or Psychrobacter_glaciei_S33_bc28__testmultiplegenomes.RAST.CDS.1945 | -
Alanine Sodium symporter | L-Alanine [extracellular space] + Sodium [extracellular space] → L-Alanine [cytosol] + Sodium [cytosol] | several | - | Psychrobacter_glaciei_S33_bc28__testmultiplegenomes.RAST.CDS.1485 or Psychrobacter_glaciei_S33_bc28__testmultiplegenomes.RAST.CDS.1288 | -
TRANS RXNBWI 115637cemaizeexpL ALPHA ALANINE | L-Alanine [extracellular space] + H+ [extracellular space] ⇌ H+ [cytosol] + L-Alanine [cytosol] | several | - | Psychrobacter_glaciei_S33_bc28__testmultiplegenomes.RAST.CDS.1485 or Psychrobacter_glaciei_S33_bc28__testmultiplegenomes.RAST.CDS.1288 | -
nonpolar amino acid transporting ATPase | ATP [cytosol] + H2O [cytosol] + L-Methionine [extracellular space] → H+ [cytosol] + ADP [cytosol] + Phosphate [cytosol] + L-Methionine [cytosol] | several | 3.6.3.22 | (Psychrobacter_glaciei_S33_bc28__testmultiplegenomes.RAST.CDS.1320 and Psychrobacter_glaciei_S33_bc28__testmultiplegenomes.RAST.CDS.1321) or Psychrobacter_glaciei_S33_bc28__testmultiplegenomes.RAST.CDS.1319 | -
TRANS RXNBWI 115637cemaizeexpMET | H+ [extracellular space] + L-Methionine [extracellular space] ⇌ H+ [cytosol] + L-Methionine [cytosol] | several | - | unknown gene | -
D glucose transport via PEP Pyr PTS | D-Glucose [extracellular space] + Phosphoenolpyruvate [cytosol] → Pyruvate [cytosol] + D-Glucose 6-phosphate [cytosol] | several | - | unknown gene | -
folate transport via proton simport | Folate [extracellular space] + H+ [extracellular space] ⇌ H+ [cytosol] + Folate [cytosol] | several | - | unknown gene | -
TRANS RXNBWI 115637cemaizeexpTHR | H+ [extracellular space] + L-Threonine [extracellular space] ⇌ H+ [cytosol] + L-Threonine [cytosol] | several | - | unknown gene | -
TRANS RXNBWI 115637cemaizeexpTYR | H+ [extracellular space] + L-Tyrosine [extracellular space] ⇌ H+ [cytosol] + L-Tyrosine [cytosol] | several | 2.A.3.1.- | unknown gene | -
TRANS RXNBWI 115637cemaizeexpARG | L-Arginine [extracellular space] + H+ [extracellular space] ⇌ H+ [cytosol] + L-Arginine [cytosol] | several | - | unknown gene | -
arginineornithine antiporter periplasm | L-Arginine [extracellular space] + Ornithine [cytosol] ⇌ Ornithine [extracellular space] + L-Arginine [cytosol] | several | - | Psychrobacter_glaciei_S33_bc28__testmultiplegenomes.RAST.CDS.279 | -
ornithine transport via ABC system | ATP [cytosol] + H2O [cytosol] + Ornithine [extracellular space] → H+ [cytosol] + ADP [cytosol] + Phosphate [cytosol] + Ornithine [cytosol] | several | 3.6.3.21 | Psychrobacter_glaciei_S33_bc28__testmultiplegenomes.RAST.CDS.2151 | -
TRANS RXNBWI 115637cemaizeexpPHE | H+ [extracellular space] + L-Phenylalanine [extracellular space] ⇌ H+ [cytosol] + L-Phenylalanine [cytosol] | several | 2.A.3.1.- | unknown gene | -
TRANS RXNBWI 115637cemaizeexpSER | H+ [extracellular space] + L-Serine [extracellular space] ⇌ H+ [cytosol] + L-Serine [cytosol] | several | 2.A.42.-.- | unknown gene | -
Pantothenate reversible transport via proton symport | H+ [extracellular space] + pnto_R [extracellular space] ⇌ H+ [cytosol] + pnto_R [cytosol] | several | - | unknown gene | -
Nicotinate transport Plasma membrane | Nicotinate [extracellular space] ⇌ Nicotinate [cytosol] | several | - | unknown gene | -
Inorganic phosphate transporter | H+ [cytosol] + Phosphate [cytosol] → H+ [extracellular space] + Phosphate [extracellular space] | several | 2.A.20.-.- | Psychrobacter_glaciei_S33_bc28__testmultiplegenomes.RAST.CDS.2691 | -
TRANS RXNBWI 115401cemaizeexpOH | H2O [extracellular space] ⇌ H2O [cytosol] | several | - | unknown gene | -
TRANS RXN 173ce | Ammonium [extracellular space] ⇌ Ammonium [cytosol] | several | - | Psychrobacter_glaciei_S33_bc28__testmultiplegenomes.RAST.CDS.1595 | -
CO2 transporter via diffusion | CO2 [extracellular space] ⇌ CO2 [cytosol] | several | - | unknown gene | -
TRANS RXNAVI 26568ce | O2 [extracellular space] → O2 [cytosol] | several | - | unknown gene | -
acetoacetate transport via proton symport | Acetoacetate [extracellular space] + H+ [extracellular space] ⇌ H+ [cytosol] + Acetoacetate [cytosol] | several | - | Psychrobacter_glaciei_S33_bc28__testmultiplegenomes.RAST.CDS.712 | -
D alanine transport via proton symport | D-Alanine [extracellular space] + H+ [extracellular space] ⇌ H+ [cytosol] + D-Alanine [cytosol] | several | 2.A.3.1.- | Psychrobacter_glaciei_S33_bc28__testmultiplegenomes.RAST.CDS.1485 or Psychrobacter_glaciei_S33_bc28__testmultiplegenomes.RAST.CDS.1288 | -
TRANS RXNBWI 115637cemaizeexpASN | L-Asparagine [extracellular space] + H+ [extracellular space] ⇌ H+ [cytosol] + L-Asparagine [cytosol] | several | - | unknown gene | -
calcium transport inout via proton antiporter | H+ [extracellular space] + Calcium [cytosol] ⇌ H+ [cytosol] + Calcium [extracellular space] | several | 2.A.19.-.- | Psychrobacter_glaciei_S33_bc28__testmultiplegenomes.RAST.CDS.1975 | -
ATP phosphohydrolase vitamin B12 importing | ATP [cytosol] + H2O [cytosol] + Cob II alamin C62H88CoN13O14P [extracellular space] → H+ [cytosol] + ADP [cytosol] + Phosphate [cytosol] + Cob II alamin C62H88CoN13O14P [cytosol] | several | 3.6.3.33 | Psychrobacter_glaciei_S33_bc28__testmultiplegenomes.RAST.CDS.353 | -
Cadmium translocating P type ATPase | ATP [cytosol] + H2O [cytosol] + Cadmium [cytosol] → H+ [cytosol] + ADP [cytosol] + Phosphate [cytosol] + Cadmium [extracellular space] | several | 3.6.3.3, 3.6.3.46, 3.A.3.-.- | Psychrobacter_glaciei_S33_bc28__testmultiplegenomes.RAST.CDS.2937 or Psychrobacter_glaciei_S33_bc28__testmultiplegenomes.RAST.CDS.1058 or Psychrobacter_glaciei_S33_bc28__testmultiplegenomes.RAST.CDS.345 | -
oligopeptide transporting ATPase | ATP [cytosol] + H2O [cytosol] + Cys Gly [extracellular space] → H+ [cytosol] + ADP [cytosol] + Phosphate [cytosol] + Cys Gly [cytosol] | several | 3.6.3.23, 3.A.1.5.- | Psychrobacter_glaciei_S33_bc28__testmultiplegenomes.RAST.CDS.1026 or Psychrobacter_glaciei_S33_bc28__testmultiplegenomes.RAST.CDS.1028 or Psychrobacter_glaciei_S33_bc28__testmultiplegenomes.RAST.CDS.1024 or Psychrobacter_glaciei_S33_bc28__testmultiplegenomes.RAST.CDS.1025 or Psychrobacter_glaciei_S33_bc28__testmultiplegenomes.RAST.CDS.1027 | -
Glycine betaine transport via proton symport reversible | Glycine betaine [extracellular space] + H+ [extracellular space] ⇌ H+ [cytosol] + Glycine betaine [cytosol] | several | 2.A.1.6.- | (Psychrobacter_glaciei_S33_bc28__testmultiplegenomes.RAST.CDS.228 or Psychrobacter_glaciei_S33_bc28__testmultiplegenomes.RAST.CDS.227 or Psychrobacter_glaciei_S33_bc28__testmultiplegenomes.RAST.CDS.226) or Psychrobacter_glaciei_S33_bc28__testmultiplegenomes.RAST.CDS.2818 | -
L methionine S oxide transport via ABC system | ATP [cytosol] + H2O [cytosol] + L-Methionine Sulfoxide [extracellular space] → H+ [cytosol] + ADP [cytosol] + Phosphate [cytosol] + L-Methionine Sulfoxide [cytosol] | several | - | Psychrobacter_glaciei_S33_bc28__testmultiplegenomes.RAST.CDS.1320 and Psychrobacter_glaciei_S33_bc28__testmultiplegenomes.RAST.CDS.1321 | -
L methionine R oxide transport via ABC system | ATP [cytosol] + H2O [cytosol] + L-methionine-R-sulfoxide [extracellular space] → H+ [cytosol] + ADP [cytosol] + Phosphate [cytosol] + L-methionine-R-sulfoxide [cytosol] | several | - | Psychrobacter_glaciei_S33_bc28__testmultiplegenomes.RAST.CDS.1320 and Psychrobacter_glaciei_S33_bc28__testmultiplegenomes.RAST.CDS.1321 | -
manganese transport in via proton symport | H+ [extracellular space] + Manganese [extracellular space] → H+ [cytosol] + Manganese [cytosol] | several | 2.A.55.-.- | unknown gene | -
riboflavin transport in via proton symport | H+ [extracellular space] + Riboflavin [extracellular space] ⇌ H+ [cytosol] + Riboflavin [cytosol] | several | - | unknown gene | -
thymine transport inout via proton symport | H+ [extracellular space] + Thymine [extracellular space] ⇌ H+ [cytosol] + Thymine [cytosol] | several | - | Psychrobacter_glaciei_S33_bc28__testmultiplegenomes.RAST.CDS.135 | -
TRANS RXNBWI 115637cemaizeexpTRP | H+ [extracellular space] + L-Tryptophan [extracellular space] ⇌ H+ [cytosol] + L-Tryptophan [cytosol] | several | 2.A.3.1.- | unknown gene | -
Butyrate transport via proton symport reversible | Butyrate (n-C4:0) [extracellular space] + H+ [extracellular space] ⇌ H+ [cytosol] + Butyrate (n-C4:0) [cytosol] | several | - | Psychrobacter_glaciei_S33_bc28__testmultiplegenomes.RAST.CDS.712 | -
1 2 diacylglycerol transport via flipping periplasm to cytoplasm n C18 0 | 1,2-Diacyl-sn-glycerol (dioctadecanoyl, n-C18:0) [extracellular space] → 1,2-Diacyl-sn-glycerol (dioctadecanoyl, n-C18:0) [cytosol] | several | - | unknown gene | -
Adenosylcobalamin transport via ABC system periplasm | ATP [cytosol] + H2O [cytosol] + Adenosylcobalamin [extracellular space] → H+ [cytosol] + ADP [cytosol] + Phosphate [cytosol] + Adenosylcobalamin [cytosol] | several | 3.6.3.33 | Psychrobacter_glaciei_S33_bc28__testmultiplegenomes.RAST.CDS.353 | -
D alanyl D alanine DalaDala transport via ABC system periplasm | ATP [cytosol] + H2O [cytosol] + D-Alanyl-D-alanine [extracellular space] → H+ [cytosol] + ADP [cytosol] + Phosphate [cytosol] + D-Alanyl-D-alanine [cytosol] | several | 3.6.3.23 | Psychrobacter_glaciei_S33_bc28__testmultiplegenomes.RAST.CDS.1026 or Psychrobacter_glaciei_S33_bc28__testmultiplegenomes.RAST.CDS.1028 or Psychrobacter_glaciei_S33_bc28__testmultiplegenomes.RAST.CDS.1024 or Psychrobacter_glaciei_S33_bc28__testmultiplegenomes.RAST.CDS.1025 or Psychrobacter_glaciei_S33_bc28__testmultiplegenomes.RAST.CDS.1027 | -
ABC 5 RXNcp | ATP [cytosol] + H2O [cytosol] + Cob(I)alamin [extracellular space] → H+ [cytosol] + ADP [cytosol] + Phosphate [cytosol] + Cob(I)alamin [cytosol] | several | 3.6.3.33 | Psychrobacter_glaciei_S33_bc28__testmultiplegenomes.RAST.CDS.476 and Psychrobacter_glaciei_S33_bc28__testmultiplegenomes.RAST.CDS.353 | -
TRANS RXN 99cp | Choline [extracellular space] + H+ [extracellular space] ⇌ H+ [cytosol] + Choline [cytosol] | several | - | (Psychrobacter_glaciei_S33_bc28__testmultiplegenomes.RAST.CDS.554 or Psychrobacter_glaciei_S33_bc28__testmultiplegenomes.RAST.CDS.660 or Psychrobacter_glaciei_S33_bc28__testmultiplegenomes.RAST.CDS.661 or Psychrobacter_glaciei_S33_bc28__testmultiplegenomes.RAST.CDS.1011) or (Psychrobacter_glaciei_S33_bc28__testmultiplegenomes.RAST.CDS.226 or Psychrobacter_glaciei_S33_bc28__testmultiplegenomes.RAST.CDS.227 or Psychrobacter_glaciei_S33_bc28__testmultiplegenomes.RAST.CDS.228) | -
Chlorideproton antiport | H+ [cytosol] + 2 Chloride [extracellular space] → H+ [extracellular space] + 2 Chloride [cytosol] | several | - | unknown gene | -
cobalt Co plus 2 transport via diffusion extracellular to periplasm | Co2+ [cytosol] ⇌ Co2+ [extracellular space] | several | - | Psychrobacter_glaciei_S33_bc28__testmultiplegenomes.RAST.CDS.2583 or Psychrobacter_glaciei_S33_bc28__testmultiplegenomes.RAST.CDS.2377 | -
L carnitine outward transport H plus antiport | L-Carnitine [extracellular space] + H+ [extracellular space] ⇌ H+ [cytosol] + L-Carnitine [cytosol] | several | - | Psychrobacter_glaciei_S33_bc28__testmultiplegenomes.RAST.CDS.227 or Psychrobacter_glaciei_S33_bc28__testmultiplegenomes.RAST.CDS.226 or Psychrobacter_glaciei_S33_bc28__testmultiplegenomes.RAST.CDS.228 | -
cytochrome oxidase bd menaquinol 8 2 protons periplasm | 2 H+ [cytosol] + 0.5 O2 [cytosol] + Menaquinol 8 [cytosol] → H2O [cytosol] + 2 H+ [extracellular space] + Menaquinone 8 [cytosol] | several | - | Psychrobacter_glaciei_S33_bc28__testmultiplegenomes.RAST.CDS.954 or Psychrobacter_glaciei_S33_bc28__testmultiplegenomes.RAST.CDS.1880 or Psychrobacter_glaciei_S33_bc28__testmultiplegenomes.RAST.CDS.953 or Psychrobacter_glaciei_S33_bc28__testmultiplegenomes.RAST.CDS.808 or Psychrobacter_glaciei_S33_bc28__testmultiplegenomes.RAST.CDS.807 | -
hydrogen transport via diffusion extracellular to periplasm | Hydrogen [cytosol] ⇌ Hydrogen [extracellular space] | several | - | unknown gene | -
Mercury Hg plus 2 ABC transporter periplasm | ATP [cytosol] + H2O [cytosol] + Mercury charged 2 [cytosol] → H+ [cytosol] + ADP [cytosol] + Phosphate [cytosol] + Mercury charged 2 [extracellular space] | several | - | Psychrobacter_glaciei_S33_bc28__testmultiplegenomes.RAST.CDS.345 or Psychrobacter_glaciei_S33_bc28__testmultiplegenomes.RAST.CDS.1058 or Psychrobacter_glaciei_S33_bc28__testmultiplegenomes.RAST.CDS.2937 | -
hydrogenase ubiquinone 8 2 protons periplasm | 2 H+ [cytosol] + Hydrogen [cytosol] + Ubiquinone-8 [cytosol] → 2 H+ [extracellular space] + Ubiquinol-8 [cytosol] | several | 1.18.99.1 | Psychrobacter_glaciei_S33_bc28__testmultiplegenomes.RAST.CDS.953 | -
K plus importing ATPase | ATP [cytosol] + H2O [cytosol] + Potassium [extracellular space] → H+ [cytosol] + ADP [cytosol] + Phosphate [cytosol] + Potassium [cytosol] | several | 3.6.3.10, 3.6.3.12, 7.2.2.d | Psychrobacter_glaciei_S33_bc28__testmultiplegenomes.RAST.CDS.269 or Psychrobacter_glaciei_S33_bc28__testmultiplegenomes.RAST.CDS.268 or Psychrobacter_glaciei_S33_bc28__testmultiplegenomes.RAST.CDS.270 | -
NMN permease periplasm | NMN [extracellular space] ⇌ NMN [cytosol] | several | - | Psychrobacter_glaciei_S33_bc28__testmultiplegenomes.RAST.CDS.428 or Psychrobacter_glaciei_S33_bc28__testmultiplegenomes.RAST.CDS.1272 | -
Nitrate reductase Ubiquinol 8 periplasm | 2 H+ [cytosol] + Nitrate [cytosol] + Ubiquinol-8 [cytosol] → H2O [cytosol] + 2 H+ [extracellular space] + Nitrite [cytosol] + Ubiquinone-8 [cytosol] | several | 1.7.99.4 | Psychrobacter_glaciei_S33_bc28__testmultiplegenomes.RAST.CDS.206 | -
Nitrate reductase Menaquinol 8 periplasm | 2 H+ [cytosol] + Nitrate [cytosol] + Menaquinol 8 [cytosol] → H2O [cytosol] + 2 H+ [extracellular space] + Nitrite [cytosol] + Menaquinone 8 [cytosol] | several | - | Psychrobacter_glaciei_S33_bc28__testmultiplegenomes.RAST.CDS.206 or (Psychrobacter_glaciei_S33_bc28__testmultiplegenomes.RAST.CDS.205 or Psychrobacter_glaciei_S33_bc28__testmultiplegenomes.RAST.CDS.202) | -
NADP transhydrogenase periplasm | 2 H+ [extracellular space] + Nicotinamide adenine dinucleotide - reduced [cytosol] + Nicotinamide adenine dinucleotide phosphate [cytosol] → 2 H+ [cytosol] + Nicotinamide adenine dinucleotide [cytosol] + Nicotinamide adenine dinucleotide phosphate - reduced [cytosol] | several | 1.6.1.1 | Psychrobacter_glaciei_S33_bc28__testmultiplegenomes.RAST.CDS.2470 or Psychrobacter_glaciei_S33_bc28__testmultiplegenomes.RAST.CDS.2471 or Psychrobacter_glaciei_S33_bc28__testmultiplegenomes.RAST.CDS.2469 or Psychrobacter_glaciei_S33_bc28__testmultiplegenomes.RAST.CDS.647 | -
Thiamine transporter | H+ [extracellular space] + Thiamin [extracellular space] ⇌ H+ [cytosol] + Thiamin [cytosol] | several | - | unknown gene | -
TRANS RXNBWI 115637cemaizeexpGLN | L-Glutamine [extracellular space] + H+ [extracellular space] ⇌ H+ [cytosol] + L-Glutamine [cytosol] | several | - | unknown gene | -
TRANS RXNBWI 115637cemaizeexpCYS | L-Cysteine [extracellular space] + H+ [extracellular space] ⇌ H+ [cytosol] + L-Cysteine [cytosol] | several | - | unknown gene | -
Biotin uptake | Biotin [extracellular space] + H+ [extracellular space] ⇌ H+ [cytosol] + Biotin [cytosol] | several | - | unknown gene | -
S adenosylmethionine permease SAM3 | S-Adenosyl-L-methionine [extracellular space] + H+ [extracellular space] ⇌ H+ [cytosol] + S-Adenosyl-L-methionine [cytosol] | several | - | unknown gene | -
cytochrome oxidase bo3 ubiquinol 8 25 protons | 2.5 H+ [cytosol] + 0.5 O2 [cytosol] + Ubiquinol-8 [cytosol] → H2O [cytosol] + 2.5 H+ [extracellular space] + Ubiquinone-8 [cytosol] | several | - | (Psychrobacter_glaciei_S33_bc28__testmultiplegenomes.RAST.CDS.807 and Psychrobacter_glaciei_S33_bc28__testmultiplegenomes.RAST.CDS.808) or (Psychrobacter_glaciei_S33_bc28__testmultiplegenomes.RAST.CDS.953 and Psychrobacter_glaciei_S33_bc28__testmultiplegenomes.RAST.CDS.954) or Psychrobacter_glaciei_S33_bc28__testmultiplegenomes.RAST.CDS.1880 | -
NADH dehydrogenase ubiquinone 8 35 protons | 4.5 H+ [cytosol] + Nicotinamide adenine dinucleotide - reduced [cytosol] + Ubiquinone-8 [cytosol] → 3.5 H+ [extracellular space] + Nicotinamide adenine dinucleotide [cytosol] + Ubiquinol-8 [cytosol] | several | 1.6.5.3 | Psychrobacter_glaciei_S33_bc28__testmultiplegenomes.RAST.CDS.2510 and Psychrobacter_glaciei_S33_bc28__testmultiplegenomes.RAST.CDS.2514 and Psychrobacter_glaciei_S33_bc28__testmultiplegenomes.RAST.CDS.2517 and Psychrobacter_glaciei_S33_bc28__testmultiplegenomes.RAST.CDS.2512 and Psychrobacter_glaciei_S33_bc28__testmultiplegenomes.RAST.CDS.2513 and Psychrobacter_glaciei_S33_bc28__testmultiplegenomes.RAST.CDS.2509 and Psychrobacter_glaciei_S33_bc28__testmultiplegenomes.RAST.CDS.2519 and Psychrobacter_glaciei_S33_bc28__testmultiplegenomes.RAST.CDS.2515 and Psychrobacter_glaciei_S33_bc28__testmultiplegenomes.RAST.CDS.2516 and Psychrobacter_glaciei_S33_bc28__testmultiplegenomes.RAST.CDS.2520 and Psychrobacter_glaciei_S33_bc28__testmultiplegenomes.RAST.CDS.2511 and Psychrobacter_glaciei_S33_bc28__testmultiplegenomes.RAST.CDS.2510 and Psychrobacter_glaciei_S33_bc28__testmultiplegenomes.RAST.CDS.2518 and Psychrobacter_glaciei_S33_bc28__testmultiplegenomes.RAST.CDS.2508 | -
Tetradecanoate transport via proton symport | H+ [extracellular space] + Tetradecanoate (n-C14:0) [extracellular space] → H+ [cytosol] + Tetradecanoate (n-C14:0) [cytosol] | several | - | unknown gene | -
Lead Pb plus 2 ABC transporter | ATP [cytosol] + H2O [cytosol] + Pb [cytosol] → H+ [cytosol] + ADP [cytosol] + Phosphate [cytosol] + Pb [extracellular space] | several | - | Psychrobacter_glaciei_S33_bc28__testmultiplegenomes.RAST.CDS.345 or Psychrobacter_glaciei_S33_bc28__testmultiplegenomes.RAST.CDS.2937 or Psychrobacter_glaciei_S33_bc28__testmultiplegenomes.RAST.CDS.1058 | -
L cystine transport via ABC system | ATP [cytosol] + H2O [cytosol] + L Cystine [extracellular space] ⇌ H+ [cytosol] + ADP [cytosol] + Phosphate [cytosol] + L Cystine [cytosol] | several | 3.A.1.3.- | Psychrobacter_glaciei_S33_bc28__testmultiplegenomes.RAST.CDS.1107 or Psychrobacter_glaciei_S33_bc28__testmultiplegenomes.RAST.CDS.1108 or Psychrobacter_glaciei_S33_bc28__testmultiplegenomes.RAST.CDS.1109 | -
Methane Transport | Methane [extracellular space] ⇌ Methane [cytosol] | several | - | unknown gene | -
Methanol diffusion | Methanol [extracellular space] ⇌ Methanol [cytosol] | several | - | unknown gene | -
phosphate ABC transporter permease protein | H+ [cytosol] + Diphosphate [cytosol] → H+ [extracellular space] + Diphosphate [extracellular space] | several | - | Psychrobacter_glaciei_S33_bc28__testmultiplegenomes.RAST.CDS.2691 | -
transport of r 3 hydroxybutanoate extraorganism cytosolpassive | (R)-3-Hydroxybutanoate [extracellular space] ⇌ (R)-3-Hydroxybutanoate [cytosol] | several | - | Psychrobacter_glaciei_S33_bc28__testmultiplegenomes.RAST.CDS.819 or Psychrobacter_glaciei_S33_bc28__testmultiplegenomes.RAST.CDS.28 | -
Pyridoxal transport | Pyridoxal [extracellular space] ⇌ Pyridoxal [cytosol] | several | - | unknown gene | -
ATP phosphohydrolase polar amino acid importing | ATP [cytosol] + H2O [cytosol] + L-Glutamate [extracellular space] → H+ [cytosol] + ADP [cytosol] + Phosphate [cytosol] + L-Glutamate [cytosol] | several | 3.6.3.21 | Psychrobacter_glaciei_S33_bc28__testmultiplegenomes.RAST.CDS.2164 or Psychrobacter_glaciei_S33_bc28__testmultiplegenomes.RAST.CDS.2162 or Psychrobacter_glaciei_S33_bc28__testmultiplegenomes.RAST.CDS.2163 or Psychrobacter_glaciei_S33_bc28__testmultiplegenomes.RAST.CDS.2161 | -
TRANS RXNBWI 115637cemaizeexpGLT | H+ [cytosol] + L-Glutamate [cytosol] → L-Glutamate [extracellular space] + H+ [extracellular space] | several | - | Psychrobacter_glaciei_S33_bc28__testmultiplegenomes.RAST.CDS.1335 | -
Na plus glutamate symport | L-Glutamate [extracellular space] + Sodium [extracellular space] ⇌ L-Glutamate [cytosol] + Sodium [cytosol] | several | - | Psychrobacter_glaciei_S33_bc28__testmultiplegenomes.RAST.CDS.1335 or Psychrobacter_glaciei_S33_bc28__testmultiplegenomes.RAST.CDS.2146 | -
ATP phosphohydrolase polar amino acid importing | ATP [cytosol] + H2O [cytosol] + L-Lysine [extracellular space] → H+ [cytosol] + ADP [cytosol] + Phosphate [cytosol] + L-Lysine [cytosol] | several | 3.6.3.21 | Psychrobacter_glaciei_S33_bc28__testmultiplegenomes.RAST.CDS.2151 | -
L lysine transport out via proton antiport reversible | H+ [extracellular space] + L-Lysine [cytosol] ⇌ H+ [cytosol] + L-Lysine [extracellular space] | several | - | unknown gene | -
nonpolar amino acid transporting ATPase | ATP [cytosol] + H2O [cytosol] + L-Proline [extracellular space] → H+ [cytosol] + ADP [cytosol] + Phosphate [cytosol] + L-Proline [cytosol] | several | 3.6.3.22 | (Psychrobacter_glaciei_S33_bc28__testmultiplegenomes.RAST.CDS.540 or Psychrobacter_glaciei_S33_bc28__testmultiplegenomes.RAST.CDS.541) or (Psychrobacter_glaciei_S33_bc28__testmultiplegenomes.RAST.CDS.541 or Psychrobacter_glaciei_S33_bc28__testmultiplegenomes.RAST.CDS.540) or Psychrobacter_glaciei_S33_bc28__testmultiplegenomes.RAST.CDS.539 | -
Na plus Proline L symporter | Sodium [extracellular space] + L-Proline [extracellular space] ⇌ L-Proline [cytosol] + Sodium [cytosol] | several | - | Psychrobacter_glaciei_S33_bc28__testmultiplegenomes.RAST.CDS.797 | -
TRANS RXNBWI 115637cemaizeexpPRO | H+ [cytosol] + L-Proline [cytosol] → H+ [extracellular space] + L-Proline [extracellular space] | several | - | Psychrobacter_glaciei_S33_bc28__testmultiplegenomes.RAST.CDS.2818 | -
L proline transport via diffusion extracellular to periplasm | L-Proline [cytosol] → L-Proline [extracellular space] | several | - | Psychrobacter_glaciei_S33_bc28__testmultiplegenomes.RAST.CDS.2818 | -
spermidine transport via ABC system | ATP [cytosol] + H2O [cytosol] + Spermidine [extracellular space] → H+ [cytosol] + ADP [cytosol] + Phosphate [cytosol] + Spermidine [cytosol] | several | 3.6.3.31 | Psychrobacter_glaciei_S33_bc28__testmultiplegenomes.RAST.CDS.2049 or Psychrobacter_glaciei_S33_bc28__testmultiplegenomes.RAST.CDS.1386 or Psychrobacter_glaciei_S33_bc28__testmultiplegenomes.RAST.CDS.2051 or Psychrobacter_glaciei_S33_bc28__testmultiplegenomes.RAST.CDS.2050 | -
spermidine transport in via proton antiport | H+ [extracellular space] + Spermidine [cytosol] ⇌ H+ [cytosol] + Spermidine [extracellular space] | several | - | unknown gene | -
Copper transporting ATPase | ATP [cytosol] + H2O [cytosol] + Copper [cytosol] → H+ [cytosol] + ADP [cytosol] + Phosphate [cytosol] + Copper [extracellular space] | several | 3.6.3.-, 3.6.3.4, 3.A.3.-.- | Psychrobacter_glaciei_S33_bc28__testmultiplegenomes.RAST.CDS.1058 or Psychrobacter_glaciei_S33_bc28__testmultiplegenomes.RAST.CDS.2937 or Psychrobacter_glaciei_S33_bc28__testmultiplegenomes.RAST.CDS.345 or Psychrobacter_glaciei_S33_bc28__testmultiplegenomes.RAST.CDS.2725 | -
Copper transport via ABC system | ATP [cytosol] + H2O [cytosol] + Copper [extracellular space] → H+ [cytosol] + ADP [cytosol] + Phosphate [cytosol] + Copper [cytosol] | several | - | Psychrobacter_glaciei_S33_bc28__testmultiplegenomes.RAST.CDS.1058 or Psychrobacter_glaciei_S33_bc28__testmultiplegenomes.RAST.CDS.2937 or Psychrobacter_glaciei_S33_bc28__testmultiplegenomes.RAST.CDS.345 or Psychrobacter_glaciei_S33_bc28__testmultiplegenomes.RAST.CDS.2725 | -
TRANS RXNBWI 115637cemaizeexpGLY | H+ [cytosol] + Glycine [cytosol] → Glycine [extracellular space] + H+ [extracellular space] | several | 2.A.3.1.- | unknown gene | -
glycine transport in via sodium symport periplasm | Glycine [extracellular space] + Sodium [extracellular space] ⇌ Glycine [cytosol] + Sodium [cytosol] | several | - | Psychrobacter_glaciei_S33_bc28__testmultiplegenomes.RAST.CDS.2143 | -
TRANS RXN 141ce | Magnesium [cytosol] ⇌ Magnesium [extracellular space] | several | 1.A.35.-.- | Psychrobacter_glaciei_S33_bc28__testmultiplegenomes.RAST.CDS.2583 or Psychrobacter_glaciei_S33_bc28__testmultiplegenomes.RAST.CDS.2377 | -
Mg2 plus importing ATPase | ATP [cytosol] + H2O [cytosol] + Magnesium [extracellular space] → H+ [cytosol] + ADP [cytosol] + Phosphate [cytosol] + Magnesium [cytosol] | several | 3.6.3.2, 7.2.2.m | unknown gene | -
cytochrome c reductase ubiquinol 2 protons | Ubiquinol-8 [cytosol] + 2 cytcox [cytosol] → 2 H+ [extracellular space] + Ubiquinone-8 [cytosol] + 2 cytcr [cytosol] | several | - | unknown gene | -
cytochrome c oxidase 2 protons translocated | 6 H+ [cytosol] + 0.5 O2 [cytosol] + cytcr [cytosol] → H2O [cytosol] + 4 H+ [extracellular space] + cytcox [cytosol] | several | - | unknown gene | -
Nitrate reductase cytochrome c type 2 protons translocated | 3 H+ [extracellular space] + Nitrate [cytosol] + cytcr [cytosol] → H2O [cytosol] + Nitrite [cytosol] + cytcox [cytosol] | several | - | Psychrobacter_glaciei_S33_bc28__testmultiplegenomes.RAST.CDS.201 or Psychrobacter_glaciei_S33_bc28__testmultiplegenomes.RAST.CDS.206 or (Psychrobacter_glaciei_S33_bc28__testmultiplegenomes.RAST.CDS.205 or Psychrobacter_glaciei_S33_bc28__testmultiplegenomes.RAST.CDS.202) | -

Genes: Psychrobacter_glaciei_S33_bc28__testmultiplegenomes.RAST.CDS.1862, Psychrobacter_glaciei_S33_bc28__testmultiplegenomes.RAST.CDS.1863, Psychrobacter_glaciei_S33_bc28__testmultiplegenomes.RAST.CDS.1865, Psychrobacter_glaciei_S33_bc28__testmultiplegenomes.RAST.CDS.1864, Psychrobacter_glaciei_S33_bc28__testmultiplegenomes.RAST.CDS.2164, Psychrobacter_glaciei_S33_bc28__testmultiplegenomes.RAST.CDS.2162, Psychrobacter_glaciei_S33_bc28__testmultiplegenomes.RAST.CDS.2163, Psychrobacter_glaciei_S33_bc28__testmultiplegenomes.RAST.CDS.2161, Psychrobacter_glaciei_S33_bc28__testmultiplegenomes.RAST.CDS.1326, Psychrobacter_glaciei_S33_bc28__testmultiplegenomes.RAST.CDS.1325, Psychrobacter_glaciei_S33_bc28__testmultiplegenomes.RAST.CDS.1327, Psychrobacter_glaciei_S33_bc28__testmultiplegenomes.RAST.CDS.1324, Psychrobacter_glaciei_S33_bc28__testmultiplegenomes.RAST.CDS.1579, Psychrobacter_glaciei_S33_bc28__testmultiplegenomes.RAST.CDS.1582, Psychrobacter_glaciei_S33_bc28__testmultiplegenomes.RAST.CDS.1581, Psychrobacter_glaciei_S33_bc28__testmultiplegenomes.RAST.CDS.2151, Psychrobacter_glaciei_S33_bc28__testmultiplegenomes.RAST.CDS.404, Psychrobacter_glaciei_S33_bc28__testmultiplegenomes.RAST.CDS.405, Psychrobacter_glaciei_S33_bc28__testmultiplegenomes.RAST.CDS.406, Psychrobacter_glaciei_S33_bc28__testmultiplegenomes.RAST.CDS.401, Psychrobacter_glaciei_S33_bc28__testmultiplegenomes.RAST.CDS.402, Psychrobacter_glaciei_S33_bc28__testmultiplegenomes.RAST.CDS.400, Psychrobacter_glaciei_S33_bc28__testmultiplegenomes.RAST.CDS.263, Psychrobacter_glaciei_S33_bc28__testmultiplegenomes.RAST.CDS.265, Psychrobacter_glaciei_S33_bc28__testmultiplegenomes.RAST.CDS.262, Psychrobacter_glaciei_S33_bc28__testmultiplegenomes.RAST.CDS.261, Psychrobacter_glaciei_S33_bc28__testmultiplegenomes.RAST.CDS.264, Psychrobacter_glaciei_S33_bc28__testmultiplegenomes.RAST.CDS.2006, Psychrobacter_glaciei_S33_bc28__testmultiplegenomes.RAST.CDS.2002, Psychrobacter_glaciei_S33_bc28__testmultiplegenomes.RAST.CDS.2003, Psychrobacter_glaciei_S33_bc28__testmultiplegenomes.RAST.CDS.2001, Psychrobacter_glaciei_S33_bc28__testmultiplegenomes.RAST.CDS.2004, Psychrobacter_glaciei_S33_bc28__testmultiplegenomes.RAST.CDS.2049, Psychrobacter_glaciei_S33_bc28__testmultiplegenomes.RAST.CDS.1386, Psychrobacter_glaciei_S33_bc28__testmultiplegenomes.RAST.CDS.2051, Psychrobacter_glaciei_S33_bc28__testmultiplegenomes.RAST.CDS.2050, Psychrobacter_glaciei_S33_bc28__testmultiplegenomes.RAST.CDS.541, Psychrobacter_glaciei_S33_bc28__testmultiplegenomes.RAST.CDS.540, Psychrobacter_glaciei_S33_bc28__testmultiplegenomes.RAST.CDS.539, Psychrobacter_glaciei_S33_bc28__testmultiplegenomes.RAST.CDS.455, Psychrobacter_glaciei_S33_bc28__testmultiplegenomes.RAST.CDS.1321, Psychrobacter_glaciei_S33_bc28__testmultiplegenomes.RAST.CDS.1320, Psychrobacter_glaciei_S33_bc28__testmultiplegenomes.RAST.CDS.353, Psychrobacter_glaciei_S33_bc28__testmultiplegenomes.RAST.CDS.135, Psychrobacter_glaciei_S33_bc28__testmultiplegenomes.RAST.CDS.2918, Psychrobacter_glaciei_S33_bc28__testmultiplegenomes.RAST.CDS.1674, Psychrobacter_glaciei_S33_bc28__testmultiplegenomes.RAST.CDS.2917, Psychrobacter_glaciei_S33_bc28__testmultiplegenomes.RAST.CDS.2056, Psychrobacter_glaciei_S33_bc28__testmultiplegenomes.RAST.CDS.475, Psychrobacter_glaciei_S33_bc28__testmultiplegenomes.RAST.CDS.2796, Psychrobacter_glaciei_S33_bc28__testmultiplegenomes.RAST.CDS.358, Psychrobacter_glaciei_S33_bc28__testmultiplegenomes.RAST.CDS.1861, Psychrobacter_glaciei_S33_bc28__testmultiplegenomes.RAST.CDS.725, Psychrobacter_glaciei_S33_bc28__testmultiplegenomes.RAST.CDS.688, Psychrobacter_glaciei_S33_bc28__testmultiplegenomes.RAST.CDS.558, Psychrobacter_glaciei_S33_bc28__testmultiplegenomes.RAST.CDS.1639, Psychrobacter_glaciei_S33_bc28__testmultiplegenomes.RAST.CDS.1338, Psychrobacter_glaciei_S33_bc28__testmultiplegenomes.RAST.CDS.1611, Psychrobacter_glaciei_S33_bc28__testmultiplegenomes.RAST.CDS.1945, Psychrobacter_glaciei_S33_bc28__testmultiplegenomes.RAST.CDS.1485, Psychrobacter_glaciei_S33_bc28__testmultiplegenomes.RAST.CDS.1288, Psychrobacter_glaciei_S33_bc28__testmultiplegenomes.RAST.CDS.1335, Psychrobacter_glaciei_S33_bc28__testmultiplegenomes.RAST.CDS.1319, Psychrobacter_glaciei_S33_bc28__testmultiplegenomes.RAST.CDS.797, Psychrobacter_glaciei_S33_bc28__testmultiplegenomes.RAST.CDS.2146, Psychrobacter_glaciei_S33_bc28__testmultiplegenomes.RAST.CDS.2691, Psychrobacter_glaciei_S33_bc28__testmultiplegenomes.RAST.CDS.1595, Psychrobacter_glaciei_S33_bc28__testmultiplegenomes.RAST.CDS.712, Psychrobacter_glaciei_S33_bc28__testmultiplegenomes.RAST.CDS.1975, Psychrobacter_glaciei_S33_bc28__testmultiplegenomes.RAST.CDS.2937, Psychrobacter_glaciei_S33_bc28__testmultiplegenomes.RAST.CDS.1058, Psychrobacter_glaciei_S33_bc28__testmultiplegenomes.RAST.CDS.345, Psychrobacter_glaciei_S33_bc28__testmultiplegenomes.RAST.CDS.2725, Psychrobacter_glaciei_S33_bc28__testmultiplegenomes.RAST.CDS.1026, Psychrobacter_glaciei_S33_bc28__testmultiplegenomes.RAST.CDS.1028, Psychrobacter_glaciei_S33_bc28__testmultiplegenomes.RAST.CDS.1024, Psychrobacter_glaciei_S33_bc28__testmultiplegenomes.RAST.CDS.1025, Psychrobacter_glaciei_S33_bc28__testmultiplegenomes.RAST.CDS.1027, Psychrobacter_glaciei_S33_bc28__testmultiplegenomes.RAST.CDS.228, Psychrobacter_glaciei_S33_bc28__testmultiplegenomes.RAST.CDS.227, Psychrobacter_glaciei_S33_bc28__testmultiplegenomes.RAST.CDS.226, Psychrobacter_glaciei_S33_bc28__testmultiplegenomes.RAST.CDS.2818, Psychrobacter_glaciei_S33_bc28__testmultiplegenomes.RAST.CDS.2583, Psychrobacter_glaciei_S33_bc28__testmultiplegenomes.RAST.CDS.2377, Psychrobacter_glaciei_S33_bc28__testmultiplegenomes.RAST.CDS.1284, Psychrobacter_glaciei_S33_bc28__testmultiplegenomes.RAST.CDS.1592, Psychrobacter_glaciei_S33_bc28__testmultiplegenomes.RAST.CDS.279, Psychrobacter_glaciei_S33_bc28__testmultiplegenomes.RAST.CDS.476, Psychrobacter_glaciei_S33_bc28__testmultiplegenomes.RAST.CDS.554, Psychrobacter_glaciei_S33_bc28__testmultiplegenomes.RAST.CDS.660, Psychrobacter_glaciei_S33_bc28__testmultiplegenomes.RAST.CDS.661, Psychrobacter_glaciei_S33_bc28__testmultiplegenomes.RAST.CDS.1011, Psychrobacter_glaciei_S33_bc28__testmultiplegenomes.RAST.CDS.954, Psychrobacter_glaciei_S33_bc28__testmultiplegenomes.RAST.CDS.1880, Psychrobacter_glaciei_S33_bc28__testmultiplegenomes.RAST.CDS.953, Psychrobacter_glaciei_S33_bc28__testmultiplegenomes.RAST.CDS.808, Psychrobacter_glaciei_S33_bc28__testmultiplegenomes.RAST.CDS.807, Psychrobacter_glaciei_S33_bc28__testmultiplegenomes.RAST.CDS.2143, Psychrobacter_glaciei_S33_bc28__testmultiplegenomes.RAST.CDS.269, Psychrobacter_glaciei_S33_bc28__testmultiplegenomes.RAST.CDS.268, Psychrobacter_glaciei_S33_bc28__testmultiplegenomes.RAST.CDS.270, Psychrobacter_glaciei_S33_bc28__testmultiplegenomes.RAST.CDS.428, Psychrobacter_glaciei_S33_bc28__testmultiplegenomes.RAST.CDS.1272, Psychrobacter_glaciei_S33_bc28__testmultiplegenomes.RAST.CDS.206, Psychrobacter_glaciei_S33_bc28__testmultiplegenomes.RAST.CDS.205, Psychrobacter_glaciei_S33_bc28__testmultiplegenomes.RAST.CDS.202, Psychrobacter_glaciei_S33_bc28__testmultiplegenomes.RAST.CDS.2470, Psychrobacter_glaciei_S33_bc28__testmultiplegenomes.RAST.CDS.2471, Psychrobacter_glaciei_S33_bc28__testmultiplegenomes.RAST.CDS.2469, Psychrobacter_glaciei_S33_bc28__testmultiplegenomes.RAST.CDS.647, Psychrobacter_glaciei_S33_bc28__testmultiplegenomes.RAST.CDS.2510, Psychrobacter_glaciei_S33_bc28__testmultiplegenomes.RAST.CDS.2514, Psychrobacter_glaciei_S33_bc28__testmultiplegenomes.RAST.CDS.2517, Psychrobacter_glaciei_S33_bc28__testmultiplegenomes.RAST.CDS.2512, Psychrobacter_glaciei_S33_bc28__testmultiplegenomes.RAST.CDS.2513, Psychrobacter_glaciei_S33_bc28__testmultiplegenomes.RAST.CDS.2509, Psychrobacter_glaciei_S33_bc28__testmultiplegenomes.RAST.CDS.2519, Psychrobacter_glaciei_S33_bc28__testmultiplegenomes.RAST.CDS.2515, Psychrobacter_glaciei_S33_bc28__testmultiplegenomes.RAST.CDS.2516, Psychrobacter_glaciei_S33_bc28__testmultiplegenomes.RAST.CDS.2520, Psychrobacter_glaciei_S33_bc28__testmultiplegenomes.RAST.CDS.2511, Psychrobacter_glaciei_S33_bc28__testmultiplegenomes.RAST.CDS.2518, Psychrobacter_glaciei_S33_bc28__testmultiplegenomes.RAST.CDS.2508, Psychrobacter_glaciei_S33_bc28__testmultiplegenomes.RAST.CDS.1107, Psychrobacter_glaciei_S33_bc28__testmultiplegenomes.RAST.CDS.1108, Psychrobacter_glaciei_S33_bc28__testmultiplegenomes.RAST.CDS.1109, Psychrobacter_glaciei_S33_bc28__testmultiplegenomes.RAST.CDS.819, Psychrobacter_glaciei_S33_bc28__testmultiplegenomes.RAST.CDS.28, Psychrobacter_glaciei_S33_bc28__testmultiplegenomes.RAST.CDS.201

Subsystem: Transport